Organism: Savagea serpentis. Proteins placed by automatic annotation (unreviewed entries).

Member: coproporphyrinogen III oxidase (coproporphyrin-forming) (EC 1.3.3.15). Genes: hemY (IRY55_08100, A0A8J7GJZ3)
  coproporphyrinogen III + 3 O2 = coproporphyrin III + 3 H2O2 [RHEA:43436]
Member: coproporphyrin ferrochelatase (EC 4.99.1.9). Genes: hemH (IRY55_08095, A0A8J7KLI2)
  Fe-coproporphyrin III + 2 H(+) = coproporphyrin III + Fe(2+) [RHEA:49572]

Pathway: protoheme biosynthesis (porphyrin-containing compound metabolism) in Savagea serpentis.
